UDP-alpha-D-glucuronate biosynthesis in Scytalopus superciliaris

Class: Nucleotide-sugar biosynthesis. Proteins placed by automatic annotation (unreviewed entries).

Sub-pathway: UDP-alpha-D-glucuronate from UDP-alpha-D-glucose
Step 1 of 1: UDP-glucose 6-dehydrogenase (EC 1.1.1.22). Genes: Ugdh (SCYSUP_R02159, A0A7L1Y2K5)
  UDP-alpha-D-glucose + 2 NAD(+) + H2O = UDP-alpha-D-glucuronate + 2 NADH + 3 H(+) [RHEA:23596]
